Galactose metabolism in Actinomyces johnsonii F0542
Subsystem of AGORA2 Actinomyces johnsonii F0542, a genome-scale metabolic model of Actinomyces johnsonii F0542, version 2.01. It holds 5 reactions and 6 genes.

1. b-galactosidase, EC 3.2.1.23
   H2O + Lactose → D-Galactose + D-glucose  (cytosol)
   Genes: HMPREF1979_RS09760 or HMPREF1979_RS08685
   MetaNetX MNXR93705

2. Galactokinase, EC 2.7.1.6
   ATP + D-Galactose → ADP + D-galactopyranose 1-phosphate + H+  (cytosol)
   Genes: HMPREF1979_RS13205
   MetaNetX MNXR32659

3. UDPglucose-Hexose-1-Phosphate Uridylyltransferase, EC 2.7.7.12
   D-galactopyranose 1-phosphate + UDPglucose ⇌ D-Glucose 1-phosphate + UDP-D-galactose(2-)  (cytosol)
   KEGG R00955; MetaNetX MNXR105090

4. UTP-Glucose-1-Phosphate Uridylyltransferase, EC 2.7.7.9
   D-Glucose 1-phosphate + H+ + UTP ⇌ Diphosphate + UDPglucose  (cytosol)
   Genes: HMPREF1979_RS14005
   MetaNetX MNXR69105

5. UDPglucose 4-Epimerase, EC 5.1.3.2
   UDPglucose ⇌ UDP-D-galactose(2-)  (cytosol)
   Genes: HMPREF1979_RS13430 or HMPREF1979_RS08435
   KEGG R00291; MetaNetX MNXR105057

Genes: HMPREF1979_RS13205, HMPREF1979_RS14005, HMPREF1979_RS09760, HMPREF1979_RS08685, HMPREF1979_RS13430, HMPREF1979_RS08435